Synthesis of DNA

Organism: Corymbia citriodora
Source: Plant Reactome R-CCI-9675868; GO: DNA replication (GO:0006260)

Inferred computationally, by protein orthology, from the curated rice pathway; names of forms and residue numbers follow that pathway's proteins.

Part of: S phase
Child pathways:
- DNA replication Initiation (followed by: DNA strand Elongation)
- DNA strand Elongation (followed by: Maturation)
- Maturation

Members (sub-pathways included) (35): gene-BT93_A0476, gene-BT93_B1206, gene-BT93_B2932, gene-BT93_B3029, gene-BT93_C2477, gene-BT93_D0029, gene-BT93_D0041, gene-BT93_D0321, gene-BT93_D0427, gene-BT93_D0529, gene-BT93_D1365, gene-BT93_D1763, gene-BT93_F1431, gene-BT93_F3284, gene-BT93_G0859, gene-BT93_G1506, gene-BT93_G1507, gene-BT93_H0412, gene-BT93_H0547, gene-BT93_H3326, gene-BT93_I0077, gene-BT93_J0072, gene-BT93_J0387, gene-BT93_J0532, gene-BT93_J1094, gene-BT93_J1979, gene-BT93_K1252, gene-BT93_K2429, gene-BT93_L1237, gene-BT93_L2353, gene-BT93_L2647, gene-BT93_L2801, gene-BT93_L3494, gene-BT93_L3497, gene-BT93_L5392